Glutathione metabolism - Ligilactobacillus murinus
KEGG pathway lmur00480
Organism: Ligilactobacillus murinus (Prokaryotes > Bacteria > Bacilli > Ligilactobacillus)
Derived from the reference map by orthology, which does not show that the pathway is active here.
Only part of this genome's gene assignments is listed here.
Class: Metabolism > Metabolism of other amino acids

Glutathione biosynthesis, glutamate => glutathione (module M00118, partly present)
1) L-Glutamate => gamma-L-Glutamyl-L-cysteine. ATP + L-Glutamate + L-Cysteine <=> ADP + Orthophosphate + gamma-L-Glutamyl-L-cysteine (R00894, EC 6.3.2.2). Catalysed by glutamate---cysteine ligase: CPS94_05020, CPS94_10415.
2) gamma-L-Glutamyl-L-cysteine => Glutathione. ATP + gamma-L-Glutamyl-L-cysteine + Glycine <=> ADP + Orthophosphate + Glutathione (R00497, EC 6.3.2.3). Catalysed by glutamate---cysteine ligase / glutathione synthase: CPS94_05020.

Further reactions
Cys-Gly => Glycine + L-Cysteine. Cys-Gly + H2O <=> L-Cysteine + Glycine (R00899, EC 3.4.11.2). Catalysed by aminopeptidase N: CPS94_03725.
R-S-Cysteinylglycine => S-Substituted L-cysteine + Glycine. R-S-Cysteinylglycine + H2O <=> S-Substituted L-cysteine + Glycine (R04951, EC 3.4.11.2). Catalysed by aminopeptidase N: CPS94_03725.
NADP+ => NADPH. 6-Phospho-D-gluconate + NADP+ <=> D-Ribulose 5-phosphate + CO2 + NADPH + H+ (R01528, EC 1.1.1.44). Catalysed by 6-phosphogluconate dehydrogenase: CPS94_04630.
NADP+ => NADPH. beta-D-Glucose 6-phosphate + NADP+ <=> D-Glucono-1,5-lactone 6-phosphate + NADPH + H+ (R02736, EC 1.1.1.363, 1.1.1.49). Catalysed by glucose-6-phosphate 1-dehydrogenase: CPS94_05535.
L-Ornithine => Putrescine. L-Ornithine <=> Putrescine + CO2 (R00670, EC 4.1.1.17). Catalysed by ornithine decarboxylase: CPS94_00205.
